Acylcarnitine octa-3,5-dienedioylcarnitine (SMP0123399, PW124855)

Organism: Homo sapiens
Category: Metabolite Pathway / Metabolic

Description:
octa-3,5-dienedioylcarnitine is an acylcarnitine. The general role of acylcarnitines is to transport acyl-groups, organic acids and fatty acids, from the cytoplasm into the mitochondria so that they can be broken down to produce energy. As part of this process, octa-3,5-dienedioic acid is first transported into the cell via the long-chain fatty acid transport protein 1 (FATP1). Once inside the cell it undergoes a reaction to form an acyl-CoA derivative called octa-3,5-dienedioyl-CoA. This reaction is facilitated by the long-chain fatty-acid CoA ligase 1 protein, which adds a CoA moiety to appropriate acyl groups. Many acyl-CoA groups will then further react with other zwitterionic compounds such as carnitine (to form acylcarnitines) and amino acids (to form acyl amides). The carnitine needed to form acylcarnitines inside the cell is transported into the cell by the organic cation/carnitine transporter 2. In forming an acylcarnitine derivative, octa-3,5-dienedioyl-CoA reacts with L-carnitine to form octa-3,5-dienedioylcarnitine. This reaction is catalyzed by carnitine O-palmitoyltransferase. This enzyme resides in the mitochondrial outer membrane. While this reaction takes place, the octa-3,5-dienedioylcarnitine is moved into the mitochondrial intermembrane space. Following the reaction, the newly synthesized acylcarnitine is transported into the mitochondrial matrix by a mitochondrial carnitine/acylcarnitine carrier protein found in the mitochondrial inner membrane. Once in the matrix, octa-3,5-dienedioylcarnitine can react with the carnitine O-palmitoyltransferase 2 enzyme found in the mitochondrial inner membrane to once again form octa-3,5-dienedioyl-CoA and L-carnitine. octa-3,5-dienedioyl-CoA then enters into the mitochondrial beta-oxidation pathway to form aceytl-CoA. Acetyl-CoA can go on to enter the TCA cycle, or it can react with L-carnitine to form L-acetylcarnitine in a reaction catalyzed by Carnitine O-acetyltransferase. This reaction can occur in both directions, and L-acetylcarnitine and CoA can react to form acetyl-CoA and L-carnitine in certain circumstances. Finally, acetyl-CoA in the cytosol can be catalyzed by acetyl-CoA carboxylase 1 to form malonyl-CoA, which inhibits the action of carnitine O-palmitoyltransferase 1, thereby preventing octa-3,5-dienedioylcarnitine from forming and thereby preventing it from being transported into the mitochondria.

Reactions among these elements:
1. Malonyl-CoA => Acetyl-CoA + Carbon dioxide; catalyst: Malonyl-CoA decarboxylase, mitochondrial (MLYCD)
2. Acetyl-CoA + L-Carnitine <=> L-Acetylcarnitine + Coenzyme A; catalyst: Carnitine O-acetyltransferase (CRAT)
3. L-Acetylcarnitine + L-Carnitine => Acetyl-CoA + Coenzyme A; catalyst: Carnitine O-acetyltransferase (CRAT)
4. Acetyl-CoA => Malonyl-CoA; catalyst: Acetyl-CoA carboxylase 1 (ACACA)

Proteins:
Carnitine O-palmitoyltransferase 1, liver isoform (CPT1A, P50416); Long-chain fatty acid transport protein 1 (SLC27A1, Q6PCB7); Mitochondrial carnitine/acylcarnitine carrier protein (SLC25A20, O43772); Long-chain-fatty-acid--CoA ligase 1 (ACSL1, P33121); Acetyl-CoA carboxylase 1 (ACACA, Q13085); Malonyl-CoA decarboxylase, mitochondrial (MLYCD, O95822); Carnitine O-palmitoyltransferase 2, mitochondrial (CPT2, P23786); Carnitine O-acetyltransferase (CRAT, P43155); Transporter

Genes in the diagram:
SLC22A5

Compounds and other labels in the diagram:
Acetyl-CoA; Adenosine monophosphate; Adenosine triphosphate; Biotin; Carbon dioxide; Coenzyme A; Fatty Acids; L-Acetylcarnitine; L-Carnitine; Magnesium; Malonyl-CoA; Manganese; Pyrophosphate

References:
PMID 1607358, PMID 8584017, PMID 14702039, PMID 12189492, PMID 7892212